Organism: Rattus norvegicus (translated from human by orthology)

Regulation collected from pathway and interaction resources:
A6K4S7 induces transcription of [this gene product] [ExTRI, SIGNOR, TRRUST, DoRothEA confidence D; PMID 21228219, 24040083]
E2f4 regulates transcription of [this gene product] [HTRIdb; PMID 17531812]
Binding partners, no direction known: A6HIA5 [DOMINO, Lit-BM-17, SPIKE; PMID 19131967]; A6IXV7 [HPRD, IntAct, SPIKE; PMID 16189514, 25416956, 17145710]; Ewsr1 [HPRD, SPIKE; PMID 16189514, 16713569]

Target: A6KEH5
Identifier: A6KEH5